Regulation of actin cytoskeleton - Sceloporus undulatus (fence lizard)
KEGG pathway sund04810
Organism: Sceloporus undulatus (fence lizard) (Eukaryotes > Animals > Reptiles > Squamata)
Projected from a reference pathway through KEGG orthologs, so not all of it need apply to this organism.
Class: Cellular Processes > Cell motility

Interactions and regulation (reference wiring, genes placed by orthology):
1-Acyl-sn-glycerol 3-phosphate activates LPAR1 group (LPAR1, LPAR2, LPAR5, 121917012 [LPAR2]).
LPAR1 group activates GNA12/GNA13.
GNA12/GNA13 activates ARHGEF1/ARHGEF12.
ARHGEF1/ARHGEF12 activates RHOA/121922392 [RHOA].
RHOA/121922392 [RHOA] activates ROCK2/121917280 [ROCK1]/121917336 [ROCK1] and DIAPH1/DIAPH2.
RHOA/121922392 [RHOA] inhibits RAC1/RAC2/RAC3.
RAC1/RAC2/RAC3 activates IQGAP3/IQGAP2/121932994 [IQGAP1], BAIAP2/121934714 [BAIAP2] and PAK1 group (PAK1, PAK2, PAK3, PAK4, PAK5, PAK6).
RAC1/RAC2/RAC3 inhibits the complex of ABI2 + NCKAP1/NCKAP1L + CYFIP2/CYFIP1.
PAK1 group phosphorylates ARHGEF6/ARHGEF7 and LIMK1.
PAK1 group inhibits MYLK3 group (MYLK3, MYLK, MYLK2, MYLK4) by phosphorylation.
ARHGEF6/ARHGEF7 activates GIT1 and RAC1/RAC2/RAC3.
ARHGEF6/ARHGEF7 inhibits ARHGEF1/ARHGEF12.
GIT1 inhibits PXN.
MYLK3 group phosphorylates MYL2 group (MYL2, MYL5, MYL7, MYL9, MYL10, MYL11, 121917295 [MYL12], 121917323 [MYL12]).
LIMK1 inhibits CFL1/CFL2 by phosphorylation.
The complex of ABI2 + NCKAP1/NCKAP1L + CYFIP2/CYFIP1 inhibits the complex of WASF1 + BRK1.
The complex of WASF1 + BRK1 activates ACTR2 group (ACTR2, ACTR3, ACTR3B, ARPC1A, ARPC1B, ARPC2, ARPC3, ARPC4, ARPC5, ARPC5L, 121915830 [ACTR2], 121918561 [ARPC5]).
BAIAP2/121934714 [BAIAP2] activates WASF2.
WASF2 activates ACTR2 group.
ROCK2/121917280 [ROCK1]/121917336 [ROCK1] activates MYL2 group.
ROCK2/121917280 [ROCK1]/121917336 [ROCK1] phosphorylates SLC9A1, PIP5K1A group (PIP5K1A, PIP5K1B, PIP5K1C, PIP4K2C, PIP4K2B, PIP4K2A, PIKFYVE) and LIMK1.
ROCK2/121917280 [ROCK1]/121917336 [ROCK1] inhibits PPP1CC group (PPP1CC, PPP1CA, PPP1CB, PPP1R12A, PPP1R12B, PPP1R12C) by phosphorylation.
PIP5K1A group is linked to VCL and ACTN4/ACTN1 via 1-Phosphatidyl-D-myo-inositol 4,5-bisphosphate/1-Phosphatidyl-1D-myo-inositol 3,4-bisphosphate.
SLC9A1 activates EZR/RDX/MSN.
PPP1CC group inhibits MYL2 group by dephosphorylation.
DIAPH1/DIAPH2 activates PFN4 group (PFN4, PFN2, PFN1, PFN3, 121932894 [PFN], 121933975 [PFN]).
CXCL12 activates CXCR4.
CXCR4 activates GNA12/GNA13.
F2 activates F2R/121920667 [F2R].
F2R/121920667 [F2R] activates GNA12/GNA13.
INS activates INSRR group (INSRR, EGFR, FGFR1, FGFR2, FGFR3, FGFR4, PDGFRA, PDGFRB).
INSRR group activates SOS1/SOS2.
SOS1/SOS2 activates HRAS group (HRAS, KRAS, NRAS, RRAS2, RRAS, MRAS, 121935008 [KRAS]).
HRAS group activates ARAF group (ARAF, BRAF, RAF1, MOS), PIK3CB group (PIK3CB, PIK3CA, PIK3CD, PIK3R1, 121932579 [PIK3CA_B_D], 121928626 [PIK3R1_2_3]) and ARHGEF6.
ARAF group phosphorylates MAP2K1/MAP2K2/121921221 [MAP2K2].
MAP2K1/MAP2K2/121921221 [MAP2K2] phosphorylates MAPK1/MAPK3.
MAPK1/MAPK3 inhibits ROCK2/121917280 [ROCK1]/121917336 [ROCK1] by phosphorylation.
ARHGEF6 activates RAC1/RAC2/RAC3.
EGF group (EGF, FGF1, FGF2, FGF10, FGF9, FGF8, FGF4, FGF3, FGF18, FGF20, FGF5, FGF7, FGF16, FGF19, FGF21, FGF23, PDGFA, PDGFB, PDGFD, PDGFC) activates INSRR group.
FN1 activates ITGA1 group (ITGA1, ITGA2, ITGA2B, ITGA3, ITGA4, ITGA5, ITGA6, ITGA7, ITGA8, ITGA9, ITGA10, ITGA11, ITGAV, ITGAL, ITGAE, ITGB1, ITGB2, ITGB3, ITGB4, ITGB5, ITGB6, ITGB7, ITGB8).
ITGA1 group activates SRC and the complex of CRK/CRKL/121932763 [CRK] + BCAR1 + PTK2.
SRC phosphorylates ARHGAP35.
ARHGAP35 inhibits RHOA/121922392 [RHOA].
The complex of CRK/CRKL/121932763 [CRK] + BCAR1 + PTK2 activates DOCK1.
DOCK1 activates RAC1/RAC2/RAC3.
Acetylcholine activates BDKRB2 group (BDKRB2, CHRM1, CHRM2, CHRM3, CHRM4, CHRM5).
BDKRB2 group activates GNG12.
GNG12 activates FGD1/FGD3 and PAK1 group.
FGD1/FGD3 activates CDC42/121924210 [CDC42].
CDC42/121924210 [CDC42] activates PAK1 group, IQGAP3/IQGAP2/121932994 [IQGAP1], DIAPH3 and WASL.
DIAPH3 activates BAIAP2/121934714 [BAIAP2].
BAIAP2/121934714 [BAIAP2] activates ENAH.
WASL activates ACTR2 group.
KNG1 activates BDKRB2 group.
C5 group (C5, C6, C7, C8A, C8B, C8G, C9, 121921100 [C6]) activates AKT2/AKT3/AKT1.
AKT2/AKT3/AKT1 activates RGCC/121937361 [RGCC] by phosphorylation.
RGCC/121937361 [RGCC] activates RHOA/121922392 [RHOA].
VAV1 group (VAV1, VAV2, TIAM1, 121929082 [VAV]) is linked to PIK3CB group via Phosphatidylinositol-3,4,5-trisphosphate.
VAV1 group activates RAC1/RAC2/RAC3.
APC/APC2 activates SPATA13/ARHGEF4.
SPATA13/ARHGEF4 activates RAC1/RAC2/RAC3.
ACTG1 group (ACTG1, ACTB, 121933087 [ACTB_G1], 121934890 [ACTB_G1], 121935651 [ACTB_G1], 121935652 [ACTB_G1]) binds ACTR2 group.
CYRIB/CYRIA/121916060 [CYRI] inhibits RAC1/RAC2/RAC3.
ACTG1 group binds CFL1/CFL2, PFN4 group and TMSB4X/121920178 [TMSB4].
SSH3/SSH1/SSH2 dephosphorylates CFL1/CFL2.
MYH11 group (MYH11, MYH10, MYH9, 121933254 [MYH9s]) binds ACTG1 group and MYL2 group.
VCL is linked to PIP5K1A group via 1-Phosphatidyl-D-myo-inositol 4,5-bisphosphate/1-Phosphatidyl-1D-myo-inositol 3,4-bisphosphate.
PIP5K1A group inhibits SCIN/GSN.

Genes:
PIP5K1A (121916297): phosphatidylinositol 4-phosphate 5-kinase type-1 alpha isoform X1 [K00889; EC 2.7.1.68]
PIP5K1B (121920195): phosphatidylinositol 4-phosphate 5-kinase type-1 beta isoform X1 [K00889; EC 2.7.1.68]
PIP5K1C (121936597): phosphatidylinositol 4-phosphate 5-kinase type-1 gamma isoform X1 [K00889; EC 2.7.1.68]
MYLK3 (121914150): myosin light chain kinase 3 isoform X1 [K00907; EC 2.7.11.18]
MYLK (121918581): myosin light chain kinase, smooth muscle isoform X1 [K00907; EC 2.7.11.18]
MYLK2 (121929527): myosin light chain kinase 2, skeletal/cardiac muscle [K00907; EC 2.7.11.18]
MYLK4 (121929958): LOW QUALITY PROTEIN: myosin light chain kinase family member 4 [K00907; EC 2.7.11.18]
PIP4K2C (121922724): phosphatidylinositol 5-phosphate 4-kinase type-2 gamma isoform X1 [K00920; EC 2.7.1.149]
PIP4K2B (121933198): phosphatidylinositol 5-phosphate 4-kinase type-2 beta [K00920; EC 2.7.1.149]
PIP4K2A (121934651): phosphatidylinositol 5-phosphate 4-kinase type-2 alpha isoform X1 [K00920; EC 2.7.1.149]
PIKFYVE (121930840): 1-phosphatidylinositol 3-phosphate 5-kinase isoform X1 [K00921; EC 2.7.1.150]
PIK3CB (121925257): phosphatidylinositol 4,5-bisphosphate 3-kinase catalytic subunit beta isoform isoform X1 [K00922; EC 2.7.1.153]
PIK3CA (121925596): phosphatidylinositol 4,5-bisphosphate 3-kinase catalytic subunit alpha isoform [K00922; EC 2.7.1.153]
121932579: phosphatidylinositol-4,5-bisphosphate 3-kinase catalytic subunit alpha/beta/delta [K00922; EC 2.7.1.153]
PIK3CD (121937300): phosphatidylinositol 4,5-bisphosphate 3-kinase catalytic subunit delta isoform [K00922; EC 2.7.1.153]
F2 (121919932): coagulation factor II (thrombin) [K01313; EC 3.4.21.5]
APC (121921273): adenomatous polyposis coli protein isoform X1 [K02085]
APC2 (121937000): adenomatous polyposis coli protein 2 isoform X1 [K02085]
PIK3R1 (121923252): phosphatidylinositol 3-kinase regulatory subunit alpha isoform X1 [K02649]
121928626: phosphoinositide-3-kinase regulatory subunit alpha/beta/delta [K02649]
HRAS (121926328): GTPase HRas [K02833]
SOS1 (121920742): son of sevenless homolog 1 [K03099]
SOS2 (121927270): LOW QUALITY PROTEIN: son of sevenless homolog 2 [K03099]
KNG1 (121925417): kininogen [K03898]
121920667: coagulation factor II (thrombin) receptor [K03914]
F2R (121923113): coagulation factor II (thrombin) receptor [K03914]
BDKRB2 (121918877): bradykinin receptor B2 [K03916]
C5 (121936274): complement component 5 [K03994]
121921100: complement component 6 [K03995]
C6 (121922431): complement component 6 [K03995]
C7 (121921101): complement component 7 [K03996]
C8A (121928256): complement component 8 subunit alpha [K03997]
C8B (121928832): complement component 8 subunit beta [K03998]
C8G (121936588): complement component 8 subunit gamma [K03999]
C9 (121923196): complement component 9 [K04000]
CHRM1 (121915866): muscarinic acetylcholine receptor M1 [K04129]
CHRM2 (121930292): muscarinic acetylcholine receptor M2 [K04130]
CHRM3 (121919398): muscarinic acetylcholine receptor M3 [K04131]
CHRM4 (121919040): muscarinic acetylcholine receptor M4 [K04132]
CHRM5 (121935998): muscarinic acetylcholine receptor M5 [K04133]
CXCR4 (121931002): C-X-C chemokine receptor type 4 [K04189]
LPAR1 (121920405): lysophosphatidic acid receptor 1 [K04289]
121917012: lysophosphatidic acid receptor 2 [K04291]
LPAR2 (121922671): lysophosphatidic acid receptor 2 [K04291]
GNA12 (121914259): guanine nucleotide-binding protein subunit alpha-12 [K04346]
GNG12 (121928435): guanine nucleotide-binding protein G(I)/G(S)/G(O) subunit gamma-12 [K04347]
EGF (121931923): LOW QUALITY PROTEIN: pro-epidermal growth factor [K04357]
FGF10 (121924060): fibroblast growth factor [K04358]
FGF9 (121924855): fibroblast growth factor [K04358]
FGF8 (121926278): fibroblast growth factor [K04358]
FGF4 (121926546): fibroblast growth factor [K04358]
FGF3 (121926553): fibroblast growth factor [K04358]
FGF18 (121929670): fibroblast growth factor [K04358]
FGF20 (121931588): fibroblast growth factor [K04358]
FGF5 (121931829): fibroblast growth factor [K04358]
FGF7 (121934375): fibroblast growth factor [K04358]
FGF16 (121937355): fibroblast growth factor [K04358]
PDGFA (121914929): platelet-derived growth factor subunit A [K04359]
EGFR (121935547): epidermal growth factor receptor isoform X1 [K04361; EC 2.7.10.1]
FGFR1 (121935105): fibroblast growth factor receptor 1 isoform X1 [K04362; EC 2.7.10.1]
PDGFRA (121930753): platelet-derived growth factor receptor alpha isoform X1 [K04363; EC 2.7.10.1]
BRAF (121930700): serine/threonine-protein kinase B-raf isoform X1 [K04365; EC 2.7.11.1]
RAF1 (121921146): RAF proto-oncogene serine/threonine-protein kinase isoform X1 [K04366; EC 2.7.11.1]
MOS (121929423): proto-oncogene serine/threonine-protein kinase mos [K04367; EC 2.7.11.1]
MAP2K1 (121934449): dual specificity mitogen-activated protein kinase kinase 1 [K04368; EC 2.7.12.2]
121921221: dual specificity mitogen-activated protein kinase kinase 2 [K04369; EC 2.7.12.2]
MAP2K2 (121936502): dual specificity mitogen-activated protein kinase kinase 2 [K04369; EC 2.7.12.2]
MAPK1 (121916521): mitogen-activated protein kinase 1 [K04371; EC 2.7.11.24]
MAPK3 (121932739): mitogen-activated protein kinase 3 [K04371; EC 2.7.11.24]
RAC1 (121914295): ras-related C3 botulinum toxin substrate 1 [K04392]
121924210: cell division control protein 42 homolog [K04393]
CDC42 (121936654): cell division control protein 42 homolog isoform X1 [K04393]
PAK1 (121925742): serine/threonine-protein kinase PAK 1 [K04409; EC 2.7.11.1]
PAK2 (121925691): serine/threonine-protein kinase PAK 2 [K04410; EC 2.7.11.1]
CRK (121917039): adapter molecule crk [K04438]
CRKL (121917981): crk-like protein [K04438]
121932763: crk-like protein [K04438]
AKT2 (121915323): RAC-beta serine/threonine-protein kinase isoform X1 [K04456; EC 2.7.11.1]
AKT3 (121919908): LOW QUALITY PROTEIN: RAC-gamma serine/threonine-protein kinase [K04456; EC 2.7.11.1]
AKT1 (121934110): RAC-alpha serine/threonine-protein kinase [K04456; EC 2.7.11.1]
RHOA (121921506): transforming protein RhoA [K04513]
121922392: Ras homolog gene family, member A [K04513]
121917280: rho-associated protein kinase 1 isoform X1 [K04514; EC 2.7.11.39]
121917336: rho-associated protein kinase 1 isoform X1 [K04514; EC 2.7.11.39]
INS (121918950): insulin [K04526]
GNA13 (121921524): guanine nucleotide-binding protein subunit alpha-13 [K04639]
INSRR (121916050): insulin receptor-related protein isoform X1 [K05086; EC 2.7.10.1]
PDGFRB (121923103): platelet-derived growth factor receptor beta [K05089; EC 2.7.10.1]
FGFR2 (121925296): fibroblast growth factor receptor 2 isoform X1 [K05093; EC 2.7.10.1]
FGFR3 (121925139): fibroblast growth factor receptor 3 isoform X1 [K05094; EC 2.7.10.1]
FGFR4 (121922397): fibroblast growth factor receptor 4 isoform X1 [K05095; EC 2.7.10.1]
PDGFD (121924728): platelet derived growth factor C/D [K05450]
PDGFC (121931942): platelet derived growth factor C/D [K05450]
BAIAP2 (121922736): BAI1-associated protein 2 [K05627]
121934714: BAI1-associated protein 2 [K05627]
ACTG1 (121921336): actin, cytoplasmic 2 [K05692]
121933087: actin, cytoplasmic type 5 [K05692]
121934890: actin, clone 302-like [K05692]
121935651: actin, cytoplasmic type 5-like [K05692]
121935652: actin, clone 302-like [K05692]
ACTB (121937536): actin, cytoplasmic 1 [K05692]
ACTN4 (121915130): alpha-actinin-4 isoform X1 [K05699]
ACTN1 (121929947): alpha-actinin-1 isoform X1 [K05699]
VCL (121925529): LOW QUALITY PROTEIN: vinculin [K05700]
SRC (121928245): proto-oncogene tyrosine-protein kinase Src isoform X1 [K05704; EC 2.7.10.2]
FN1 (121917568): fibronectin isoform X1 [K05717]
ITGAL (121932713): integrin alpha L [K05718]
ITGB1 (121933495): integrin beta-1 isoform X1 [K05719]
FGD1 (121922199): FYVE, RhoGEF and PH domain containing 1 [K05720]
FGD3 (121922085): FYVE, RhoGEF and PH domain containing 3 [K05722]
PTK2 (121928719): focal adhesion kinase 1 isoform X1 [K05725; EC 2.7.10.2]
BCAR1 (121937506): breast cancer anti-estrogen resistance protein 1 isoform X1 [K05726]
ARHGEF6 (121936608): Rho guanine nucleotide exchange factor 6 [K05729]
VAV1 (121920512): guanine nucleotide exchange factor VAV [K05730]
121929082: guanine nucleotide exchange factor VAV [K05730]
VAV2 (121936463): guanine nucleotide exchange factor VAV [K05730]
TIAM1 (121926585): T-lymphoma invasion and metastasis-inducing protein 1 [K05731]
ARHGAP35 (121916042): glucocorticoid receptor DNA-binding factor 1 [K05732]
PAK3 (121937306): serine/threonine-protein kinase PAK 3 isoform X1 [K05733; EC 2.7.11.1]
PAK4 (121915441): LOW QUALITY PROTEIN: serine/threonine-protein kinase PAK 4 [K05734; EC 2.7.11.1]
PAK6 (121933173): serine/threonine-protein kinase PAK 6 isoform X1 [K05735; EC 2.7.11.1]
PAK5 (121918975): serine/threonine-protein kinase PAK 5 isoform X1 [K05736; EC 2.7.11.1]
GIT1 (121917023): ARF GTPase-activating protein GIT1 isoform X1 [K05737]
DIAPH1 (121927858): LOW QUALITY PROTEIN: protein diaphanous homolog 1 [K05740]
DIAPH2 (121936168): protein diaphanous homolog 2 isoform X1 [K05741]
SLC9A1 (121915811): solute carrier family 9 (sodium/hydrogen exchanger), member 1 [K05742]
LIMK1 (121917126): LIM domain kinase 1 [K05743; EC 2.7.11.1]
DIAPH3 (121927216): protein diaphanous homolog 3 isoform X1 [K05745]
ENAH (121923664): enabled [K05746]
WASF2 (121915296): wiskott-Aldrich syndrome protein family member 2 [K05748]
CYFIP2 (121922233): cytoplasmic FMR1 interacting protein [K05749]
CYFIP1 (121924825): cytoplasmic FMR1 interacting protein [K05749]
NCKAP1 (121922954): NCK-associated protein 1 [K05750]
NCKAP1L (121923662): NCK-associated protein 1 [K05750]
ABI2 (121920928): abl interactor 2 [K05751]
BRK1 (121924311): chromosome 3 open reading frame 10 [K05752]
WASF1 (121919203): wiskott-Aldrich syndrome protein family member 1 isoform X1 [K05753]
121918561: actin-related protein 2/3 complex subunit 5-like [K05754]
ARPC5 (121929561): actin-related protein 2/3 complex subunit 5 [K05754]
ARPC5L (121936035): actin-related protein 2/3 complex subunit 5-like protein [K05754]
ARPC4 (121921214): actin-related protein 2/3 complex subunit 4 [K05755]
ARPC3 (121916565): actin-related protein 2/3 complex subunit 3 [K05756]
ARPC1A (121914193): actin-related protein 2/3 complex subunit 1A [K05757]
ARPC1B (121914866): actin-related protein 2/3 complex subunit 1B [K05757]
ARPC2 (121934554): actin-related protein 2/3 complex subunit 2 [K05758]
PFN4 (121917121): profilin-4 [K05759]
PFN2 (121926824): profilin-2 [K05759]
121932894: profilin-1-like [K05759]
PFN1 (121933952): profilin-1 [K05759]
121933975: profilin-2-like [K05759]
PFN3 (121935546): profilin-3 [K05759]
PXN (121916437): paxillin isoform X1 [K05760]
RDX (121925063): radixin isoform X1 [K05762]
MSN (121936084): moesin [K05763]
121920178: uncharacterized protein LOC121920178 isoform X1 [K05764]
TMSB4X (121926208): thymosin beta-4 [K05764]
CFL1 (121915868): cofilin-1 [K05765]
CFL2 (121915934): cofilin-2 isoform X1 [K05765]
SSH3 (121915753): protein phosphatase slingshot [K05766; EC 3.1.3.16, 3.1.3.48]
SSH1 (121916650): protein phosphatase slingshot [K05766; EC 3.1.3.16, 3.1.3.48]
SSH2 (121916816): protein phosphatase slingshot [K05766; EC 3.1.3.16, 3.1.3.48]
IQGAP3 (121915679): ras GTPase-activating-like protein IQGAP3 isoform X1 [K05767]
IQGAP2 (121920911): ras GTPase-activating-like protein IQGAP2 isoform X1 [K05767]
SCIN (121933519): adseverin isoform X1 [K05768]
GSN (121936962): gelsolin isoform X1 [K05768]
SPATA13 (121925207): Rho guanine nucleotide exchange factor 4/29 [K05769]
ARHGEF4 (121925314): Rho guanine nucleotide exchange factor 4/29 [K05769]
PPP1CC (121916397): serine/threonine-protein phosphatase PP1-gamma catalytic subunit isoform X1 [K06269; EC 3.1.3.16]
PPP1CA (121919527): serine/threonine-protein phosphatase PP1-alpha catalytic subunit [K06269; EC 3.1.3.16]
PPP1CB (121928727): serine/threonine-protein phosphatase PP1-beta catalytic subunit [K06269; EC 3.1.3.16]
PPP1R12A (121930949): protein phosphatase 1 regulatory subunit 12A [K06270]
ITGB2 (121932541): integrin beta 2 [K06464]
ITGA2B (121934327): integrin alpha-IIb [K06476]
ITGA1 (121922179): integrin alpha-1 [K06480]
ITGA2 (121922385): integrin alpha-2 isoform X1 [K06481]
ITGA3 (121934643): integrin alpha-3 isoform X1 [K06482]
ITGA4 (121924170): integrin alpha-4 [K06483]
ITGA5 (121921545): LOW QUALITY PROTEIN: integrin alpha-5 [K06484]
ITGA6 (121927338): integrin alpha-6 isoform X1 [K06485]
ITGAV (121929473): integrin alpha-V isoform X1 [K06487]
ITGB3 (121934741): integrin beta-3 isoform X1 [K06493]
ITGAE (121917006): integrin alpha E [K06524]
ITGB4 (121923354): integrin beta-4 [K06525]
ITGA7 (121921103): integrin alpha-7 isoform X1 [K06583]
ITGA8 (121935359): integrin alpha-8 [K06584]
ITGA9 (121934782): integrin alpha-9 [K06585]
ITGA10 (121915642): integrin alpha-10 [K06586]
ITGA11 (121933080): integrin alpha-11 [K06587]
ITGB5 (121923162): integrin beta-5 isoform X1 [K06588]
ITGB6 (121919881): integrin beta-6 [K06589]
ITGB7 (121923851): integrin beta-7 [K06590]
ITGB8 (121934217): integrin beta-8 [K06591]
ARHGEF12 (121932852): Rho guanine nucleotide exchange factor 12 [K07532]
KRAS (121931822): GTPase KRas isoform X1 [K07827]
121935008: GTPase KRas [K07827]
NRAS (121929449): GTPase NRas [K07828]
RRAS2 (121916458): ras-related protein R-Ras2 isoform X1 [K07830]
RRAS (121935514): ras-related protein R-Ras [K07830]
MRAS (121928589): ras-related protein M-Ras isoform X1 [K07831]
RAC2 (121931146): Ras-related C3 botulinum toxin substrate 2 [K07860]
RAC3 (121922534): Ras-related C3 botulinum toxin substrate 3 [K07861]
EZR (121936916): ezrin [K08007]
LPAR5 (121923441): lysophosphatidic acid receptor 5 [K08390]
ARAF (121923177): serine/threonine-protein kinase A-Raf isoform X1 [K08845; EC 2.7.11.1]
CXCL12 (121926629): C-X-C motif chemokine 12 [K10031]
MYL2 (121916624): myosin regulatory light chain 2, ventricular/cardiac muscle isoform [K10351]
MYH11 (121914206): myosin-11 isoform X1 [K10352]
MYH10 (121921289): myosin-10 isoform X1 [K10352]
MYH9 (121930639): myosin-9 [K10352]
121933254: myosin-10-like isoform X1 [K10352]
PPP1R12B (121927708): protein phosphatase 1 regulatory subunit 12B [K12329]
ARHGEF1 (121915353): Rho guanine nucleotide exchange factor 1 [K12330]
MYL5 (121921464): myosin light chain 5 [K12753]
MYL7 (121934556): myosin regulatory light chain 2, atrial isoform [K12754]
MYL9 (121929887): myosin regulatory light polypeptide 9 [K12755]
MYL10 (121916774): myosin regulatory light chain 10 [K12756]
121917295: myosin regulatory light chain 2, smooth muscle minor isoform-like isoform X1 [K12757]
121917323: myosin regulatory light chain 2, smooth muscle minor isoform isoform X1 [K12757]
MYL11 (121932774): myosin regulatory light chain 2, skeletal muscle isoform [K12758]
DOCK1 (121927273): dedicator of cytokinesis protein 1 isoform X1 [K13708]
ARHGEF7 (121924961): Rho guanine nucleotide exchange factor 7 [K13710]
121932994: LOW QUALITY PROTEIN: ras GTPase-activating-like protein IQGAP1 [K16848]
121915830: actin-related protein 2-like [K17260]
ACTR2 (121920661): actin-related protein 2 [K17260]
PDGFB (121931534): platelet-derived growth factor subunit B [K17386]
ROCK2 (121921009): rho-associated protein kinase 2 isoform X1 [K17388; EC 2.7.11.39]
PPP1R12C (121933309): protein phosphatase 1 regulatory subunit 12C [K17457]
FGF1 (121920223): fibroblast growth factor 1 [K18496]
FGF2 (121931107): fibroblast growth factor 2 [K18497]
ACTR3 (121929023): actin-related protein 3 isoform X1 [K18584]
ACTR3B (121934914): actin-related protein 3B isoform X1 [K18584]
FGF23 (121930560): fibroblast growth factor 23 [K22428]
FGF21 (121932404): fibroblast growth factor 21 [K22429]
FGF19 (121916962): fibroblast growth factor 19 [K22603]
WASL (121930685): neural Wiskott-Aldrich syndrome protein isoform X1 [K23612]
RGCC (121927277): regulator of cell cycle RGCC [K26108]
121937361: regulator of cell cycle RGCC [K26108]
121916060: CYFIP-related Rac1 interactor [K27976]
CYRIB (121928900): CYFIP-related Rac1 interactor [K27976]
CYRIA (121928983): CYFIP-related Rac1 interactor [K27976]
